Purine catabolism in Enterococcus faecalis ERR2221346
Subsystem of AGORA2 Enterococcus faecalis ERR2221346, a genome-scale metabolic model of Enterococcus faecalis ERR2221346, version 2.01. It holds 12 reactions and 12 genes.

1. 5aizc decarboxylase (5AIZCDC), EC 4.1.1.21
   5-amino-1-(5-phospho-D-ribosyl)imidazole-4-carboxylate + H+ => 5-amino-1-(5-phospho-D-ribosyl)imidazole + CO2  (cytosol)
   Genes: (ERR2221346.contigs.RAST.CDS.1971 and (ERR2221346.contigs.RAST.CDS.1249 or ERR2221346.contigs.RAST.CDS.1970)) or (ERR2221346.contigs.RAST.CDS.1970 or ERR2221346.contigs.RAST.CDS.1249) or ERR2221346.contigs.RAST.CDS.1971
   MetaNetX MNXR81638

2. Adenosine Deaminase (ADA), EC 3.5.4.4
   Adenosine + H2O + H+ => Inosine + Ammonium  (cytosol)
   Genes: ERR2221346.contigs.RAST.CDS.1128
   Rhea 24411; KEGG R01560; MetaNetX MNXR95432

3. Purine-Nucleoside Phosphorylase (Inosine) (PUNP5), EC 2.4.2.1, 2.4.2.15
   Inosine + phosphate <=> Hypoxanthine + alpha-D-Ribose 1-phosphate  (cytosol)
   Genes: ERR2221346.contigs.RAST.CDS.1141 or ERR2221346.contigs.RAST.CDS.1140
   Rhea 27649; KEGG R01863; MetaNetX MNXR103347

4. Purine-Nucleoside Phosphorylase (Deoxyinosine) (PUNP6), EC 2.4.2.1, 2.4.2.4
   Deoxyinosine + phosphate <=> 2-Deoxy-D-ribose 1-phosphate + Hypoxanthine  (cytosol)
   Genes: ERR2221346.contigs.RAST.CDS.1140 or ERR2221346.contigs.RAST.CDS.1141
   Rhea 27753; KEGG R02748; MetaNetX MNXR103348

5. Purine-Nucleoside Phosphorylase (Deoxyadenosine) (PUNP2), EC 2.4.2.1
   2-deoxyadenosine + phosphate <=> 2-Deoxy-D-ribose 1-phosphate + Adenine  (cytosol)
   Genes: ERR2221346.contigs.RAST.CDS.1141 or ERR2221346.contigs.RAST.CDS.1140
   Rhea 27745; KEGG R02557; MetaNetX MNXR103344

6. Purine-Nucleoside Phosphorylase (Deoxyguanosine) (PUNP4), EC 2.4.2.1, 2.4.2.4
   Deoxyguanosine + phosphate <=> 2-Deoxy-D-ribose 1-phosphate + Guanine  (cytosol)
   Genes: ERR2221346.contigs.RAST.CDS.1140 or ERR2221346.contigs.RAST.CDS.1141
   Rhea 27741; KEGG R01969; MetaNetX MNXR103346

7. Purine-Nucleoside Phosphorylase (Guanosine) (PUNP3), EC 2.4.2.1, 2.4.2.15
   Guanosine + phosphate <=> Guanine + alpha-D-Ribose 1-phosphate  (cytosol)
   Genes: ERR2221346.contigs.RAST.CDS.1140 or ERR2221346.contigs.RAST.CDS.1141
   Rhea 13236; KEGG R02147; MetaNetX MNXR103345

8. adenosine hydrolase (ADNUC), EC 3.2.2.8
   Adenosine + H2O => Adenine + D-ribose  (cytosol)
   Genes: ERR2221346.contigs.RAST.CDS.2057
   MetaNetX MNXR68287

9. allantoinase (ALLTN), EC 3.5.2.5
   Allantoin + H2O => allantoate + H+  (cytosol)
   Genes: ERR2221346.contigs.RAST.CDS.337
   MetaNetX MNXR81659

10. 5-Nucleotidase (IMP) (NTD11), EC 3.1.3.5, 3.1.3.99
   H2O + IMP => Inosine + phosphate  (cytosol)
   Genes: ERR2221346.contigs.RAST.CDS.1069
   Rhea 27721; KEGG R01126; MetaNetX MNXR102030

11. xanthine phosphoribosyltransferase (XPPT), EC 2.4.2.22, 2.4.2.8
   5-Phospho-alpha-D-ribose 1-diphosphate + Xanthine => Diphosphate + Xanthosine 5-phosphate  (cytosol)
   Genes: ERR2221346.contigs.RAST.CDS.1212 or ERR2221346.contigs.RAST.CDS.1251
   KEGG R02142; MetaNetX MNXR105243

12. Xanthine:NAD+ Oxidoreductase (r0502), EC 1.17.1.4
   H2O + NAD+ + Xanthine => H+ + NADH + Urate  (cytosol)
   Genes: ERR2221346.contigs.RAST.CDS.1404 and ERR2221346.contigs.RAST.CDS.1404 and unknown gene
   MetaNetX MNXR5348

Genes: ERR2221346.contigs.RAST.CDS.1971, ERR2221346.contigs.RAST.CDS.1249, ERR2221346.contigs.RAST.CDS.1970, ERR2221346.contigs.RAST.CDS.1128, ERR2221346.contigs.RAST.CDS.2057, ERR2221346.contigs.RAST.CDS.337, ERR2221346.contigs.RAST.CDS.1069, ERR2221346.contigs.RAST.CDS.1141, ERR2221346.contigs.RAST.CDS.1140, ERR2221346.contigs.RAST.CDS.1212, ERR2221346.contigs.RAST.CDS.1251, ERR2221346.contigs.RAST.CDS.1404